CTP biosynthesis via salvage pathway in Inconstantimicrobium porci

Class: Pyrimidine metabolism. Proteins placed by automatic annotation (unreviewed entries).

Sub-pathway: CTP from cytidine
Step 1 of 3: uridine/cytidine kinase (EC 2.7.1.48). Genes: udk (FYJ33_01995, A0A7X2MW73)
  uridine + ATP = UMP + ADP + H(+) [RHEA:16825]
  cytidine + ATP = CMP + ADP + H(+) [RHEA:24674]
